A KEGG organism pathway
Organism: Papilio polytes (common Mormon) (Eukaryotes > Animals > Insects > Lepidoptera)
Genes are placed on KEGG's reference pathway by orthology. The organism may not use every step.

## Reactions
Dolichyl phosphate D-mannose + [Protein]-L-serine => (Man)1 (Ser/Thr)1. Dolichyl phosphate D-mannose + [Protein]-L-serine <=> Dolichyl phosphate + G13027 (R07620, EC 2.4.1.109). Catalysed by dolichyl-phosphate-mannose-protein mannosyltransferase: rt (106099836), twisted (106110418).
(GalNAc)1 (GlcNAc)1 (Man)1 (Rib-ol)1 (P)2 (Ser/Thr)1 => (GalNAc)1 (GlcNAc)1 (Man)1 (Rib-ol)2 (P)3 (Ser/Thr)1. G13093 + CDP-ribitol <=> G13094 + CMP (R12295, EC 2.7.8.-). Catalysed by fukutin-related protein: 106102491.
(GalNAc)1 (GlcNAc)1 (Man)1 (Rib-ol)2 (Xyl)1 (P)3 (Ser/Thr)1 => (GalNAc)1 (GlcA)1 (GlcNAc)1 (Man)1 (Rib-ol)2 (Xyl)1 (P)3 (Ser/Thr)1. G13095 + UDP-D-glucuronate <=> G13096 + UDP (R12296, EC 2.4.1.-). Catalysed by beta-1,4-glucuronyltransferase 1: 106111295.
(GalNAc)1 (GlcA)1 (GlcNAc)1 (Man)1 (Rib-ol)2 (Xyl)1 (P)3 (Ser/Thr)1 => (GalNAc)1 (GlcA)1 (GlcNAc)1 (Man)1 (Rib-ol)2 (Xyl)2 (P)3 (Ser/Thr)1. G13096 + UDP-D-xylose <=> G13097 + UDP (R12297, EC 2.4.2.-). Catalysed by glycosyltransferase-like protein LARGE: 106111156.
(GalNAc)1 (GlcA)1 (GlcNAc)1 (Man)1 (Rib-ol)2 (Xyl)2 (P)3 (Ser/Thr)1 => (GalNAc)1 (GlcA)2 (GlcNAc)1 (Man)1 (Rib-ol)2 (Xyl)2 (P)3 (Ser/Thr)1. G13097 + UDP-D-glucuronate <=> G13098 + UDP (R12298, EC 2.4.1.-). Catalysed by glycosyltransferase-like protein LARGE: 106111156.

Name of this pathway: Mannose type O-glycan biosynthesis - Papilio polytes (common Mormon)
KEGG pathway ppot00515
Class: Metabolism > Glycan biosynthesis and metabolism
